Biotin biosynthesis in Eutrema salsugineum

Class: Cofactor biosynthesis. Proteins placed by automatic annotation (unreviewed entries).

Other members. Genes: EUTSA_v10001495mg (V4KM22)
